A KEGG organism pathway
Organism: Pituophis catenifer annectens (San Diego gophersnake) (Eukaryotes > Animals > Reptiles > Squamata)
Projected from a reference pathway through KEGG orthologs, so not all of it need apply to this organism.

Reaction sequence 1
Step 1: sn-Glycerol 3-phosphate => 1-Acyl-sn-glycerol 3-phosphate. sn-Glycerol 3-phosphate + Acyl-CoA <=> 1-Acyl-sn-glycerol 3-phosphate + CoA (R00851, EC 2.3.1.15). Catalysed by glycerol-3-phosphate O-acyltransferase 1/2: GPAM (139318356), 139326542.
Step 2: 1-Acyl-sn-glycerol 3-phosphate => Phosphatidate. Phosphatidate + CoA <=> 1-Acyl-sn-glycerol 3-phosphate + Acyl-CoA (R02241, EC 2.3.1.51). Catalysed by lysophosphatidate acyltransferase: 139309430, AGPAT1 (139312066), AGPAT2 (139325681); lysocardiolipin and lysophospholipid acyltransferase: LCLAT1 (139308688); lysophospholipid acyltransferase 1/2: MBOAT1 (139315960), MBOAT2 (139325418); lysophosphatidic acid acyltransferase / lysophosphatidylinositol acyltransferase: AGPAT3 (139317239), AGPAT4 (139322354); lysophosphatidiate acyltransferase: 139308947.
Step 3: Phosphatidate => 1,2-Diacyl-sn-glycerol. Phosphatidate + H2O <=> 1,2-Diacyl-sn-glycerol + Orthophosphate (R02239, EC 3.1.3.4). Catalysed by phospholipid phosphatase: PLPP2 (139308361), 139312975, PLPP1 (139313318), PLPP3 (139315211); phosphatidate phosphatase LPIN: LPIN1 (139308967), LPIN3 (139314376), LPIN2 (139315877); diacylglycerol diphosphate phosphatase / phosphatidate phosphatase: PLPP4 (139318707), PLPP5 (139323152).
Step 4: 1,2-Diacyl-sn-glycerol => Triacylglycerol. Triacylglycerol + CoA <=> 1,2-Diacyl-sn-glycerol + Acyl-CoA (R02251, EC 2.3.1.20). Catalysed by diacylglycerol O-acyltransferase 1: DGAT1 (139314083); diacylglycerol O-acyltransferase 2: DGAT2 (139317131); 2-acylglycerol O-acyltransferase 3: MOGAT3 (139324239).

Reaction sequence 2
Step 1: Triacylglycerol => 1,2-Diacyl-sn-glycerol. Triacylglycerol + H2O <=> 1,2-Diacyl-sn-glycerol + Fatty acid (R02250, EC 3.1.1.3). Catalysed by bile salt-stimulated lipase: CEL (139325686); pancreatic triacylglycerol lipase: 139318008; pancreatic lipase-related protein 3: 139318704; patatin-like phospholipase domain-containing protein 2: PNPLA2 (139308846), 139319507; hepatic triacylglycerol lipase: LIPC (139323823); endothelial lipase: LIPG (139310412).
Step 2: 1,2-Diacyl-sn-glycerol => 1-Acylglycerol. 1,2-Diacyl-sn-glycerol + H2O <=> 1-Acylglycerol + Fatty acid (R02687, EC 3.1.1.3). Catalysed by bile salt-stimulated lipase: CEL; pancreatic triacylglycerol lipase: 139318008; pancreatic lipase-related protein 3: 139318704; patatin-like phospholipase domain-containing protein 2: PNPLA2, 139319507; hepatic triacylglycerol lipase: LIPC; endothelial lipase: LIPG.
Step 3: 1-Acylglycerol => Glycerol. 1-Acylglycerol + H2O <=> Glycerol + Fatty acid (R01351, EC 3.1.1.23). Catalysed by acylglycerol lipase: MGLL (139312275); abhydrolase domain-containing protein 16A: ABHD16A (139312119).

Further reactions
- Glycerol => sn-Glycerol 3-phosphate. ATP + Glycerol <=> ADP + sn-Glycerol 3-phosphate (R00847, EC 2.7.1.30). Catalysed by glycerol kinase: GK (139316575).
- 1-Acylglycerol => 1-Acyl-sn-glycerol 3-phosphate. ATP + 1-Acylglycerol <=> ADP + 1-Acyl-sn-glycerol 3-phosphate (R02757, EC 2.7.1.94). Catalysed by acylglycerol kinase: AGK (139319179).
- 1-Acylglycerol => 1,2-Diacyl-sn-glycerol. Acyl-CoA + 1-Acylglycerol <=> CoA + 1,2-Diacyl-sn-glycerol (R03755, EC 2.3.1.22). Catalysed by 2-acylglycerol O-acyltransferase 3: MOGAT3; 2-acylglycerol O-acyltransferase 2: MOGAT2 (139317130), 139324240.
- 1,2-Diacyl-sn-glycerol => Phosphatidate. ATP + 1,2-Diacyl-sn-glycerol <=> ADP + Phosphatidate (R02240, EC 2.7.1.107). Catalysed by diacylglycerol kinase (ATP): DGKA (139310585), DGKE (139310624), DGKQ (139311104), DGKZ (139311725), DGKH (139316199), DGKD (139318755), DGKG (139318792), DGKI (139319960), DGKK (139322575).
- Digalactosyl-diacylglycerol => 1,2-Diacyl-3-beta-D-galactosyl-sn-glycerol. Digalactosyl-diacylglycerol + H2O <=> 1,2-Diacyl-3-beta-D-galactosyl-sn-glycerol + D-Galactose (R04470, EC 3.2.1.22). Catalysed by alpha-galactosidase: GLA (139322612).
- Triacylglycerol => Fatty acid + 1,2-Diacyl-sn-glycerol. Glycerol + Fatty acid <=> Triacylglycerol (R01350, EC 3.1.1.34). Catalysed by lipoprotein lipase: LPL (139313136).
- 1-Acylglycerol => 1,2-Diacyl-sn-glycerol. 2,3-Dehydroacyl-CoA + 1-Acylglycerol <=> CoA + 1,2-Diacyl-sn-glycerol (R03756, EC 2.3.1.22). Catalysed by 2-acylglycerol O-acyltransferase 3: MOGAT3; 2-acylglycerol O-acyltransferase 2: MOGAT2, 139324240.
- Glycerone => Glycerone phosphate. ATP + Glycerone <=> ADP + Glycerone phosphate (R01011, EC 2.7.1.29). Catalysed by triose/dihydroxyacetone kinase / FAD-AMP lyase (cyclizing): TKFC (139308338).
- Glycerol <=> D-Glyceraldehyde. Glycerol + NAD+ <=> D-Glyceraldehyde + NADH + H+ (R01036, EC 1.1.1.21). Catalysed by aldehyde reductase: 139319983.
- D-Glyceraldehyde <=> D-Glycerate. D-Glyceraldehyde + NAD+ + H2O <=> D-Glycerate + NADH + H+ (R01752, EC 1.2.1.3). Catalysed by aldehyde dehydrogenase (NAD+): 139308456, ALDH2 (139321609); aldehyde dehydrogenase family 9 member A1: 139314897; aldehyde dehydrogenase family 7 member A1: ALDH7A1 (139311289).
- D-Glycerate => 2-Phospho-D-glycerate. D-Glycerate + ATP <=> 2-Phospho-D-glycerate + ADP (R08572, EC 2.7.1.165). Catalysed by glycerate 2-kinase: GLYCTK (139312342).
- Glycerol <=> D-Glyceraldehyde. Glycerol + NADP+ <=> D-Glyceraldehyde + NADPH + H+ (R01041, EC 1.1.1.2, 1.1.1.21). Catalysed by alcohol dehydrogenase (NADP+): AKR1A1 (139314089); aldehyde reductase: 139319983.

The pathway described above: Glycerolipid metabolism - Pituophis catenifer annectens (San Diego gophersnake)
KEGG pathway pcae00561
Class: Metabolism > Lipid metabolism

Modules complete in this genome
- Acylglycerol degradation (M00098)
- Triacylglycerol biosynthesis (M00089)
